MapMan bin: Cell cycle organisation > cytokinesis > preprophase microtubule organization > TON1-TRM-PP2A (TTP) preprophase band formation complex > catalytic component PP2A-phosphatase
Species: Durio zibethinus
Database: MapMan bin assignment (PLAZA 5.0)
Identifier: 13.4.1.2.3
Parent bin: Cell cycle organisation > cytokinesis > preprophase microtubule organization > TON1-TRM-PP2A (TTP) preprophase band formation complex

Genes assigned to this bin (8):
Duzib248G0086 Duzib168G0897 Duzib150G1267 Duzib128G1307 Duzib084G1109 Duzib205G1693 Duzib106G1133 Duzib251G0559
